# Cysteine and methionine metabolism - Constantimarinum furrinae
KEGG pathway alti00270
Organism: Constantimarinum furrinae (Prokaryotes > Bacteria > Bacteroidota > Constantimarinum)
Derived from the reference map by orthology, which does not show that the pathway is active here.
Only part of this genome's gene assignments is listed here.
Class: Metabolism > Amino acid metabolism

Cysteine and methionine are sulfur-containing amino acids. Cysteine is synthesized from serine through different pathways in different organism groups. In bacteria and plants, cysteine is converted from serine (via acetylserine) by transfer of hydrogen sulfide. In animals, methionine-derived homocysteine is used as sulfur source and its condensation product with serine (cystathionine) is converted to cysteine. Cysteine is metabolized to pyruvate in multiple routes. Methionine is an essential amino acid, which animals cannot synthesize. In bacteria and plants, methionine is synthesized from aspartate. S-Adenosylmethionine (SAM), synthesized from methionine and ATP, is a methyl group donor in many important transfer reactions including DNA methylation for regulation of gene expression. SAM may also be used to regenerate methionine in the methionine salvage pathway.

## Reactions
  L-Aspartate => 4-Phospho-L-aspartate. ATP + L-Aspartate <=> ADP + 4-Phospho-L-aspartate (R00480, EC 2.7.2.4). Catalysed by aspartate kinase: ALE3EI_1087.
  L-Cystathionine => L-Homocysteine. L-Cystathionine + H2O <=> L-Homocysteine + Ammonia + Pyruvate (R01286, EC 4.4.1.13). Catalysed by cysteine-S-conjugate beta-lyase: ALE3EI_2611.
  L-Homocysteine => L-Methionine. 5-Methyltetrahydrofolate + L-Homocysteine <=> Tetrahydrofolate + L-Methionine (R00946, EC 2.1.1.13). Catalysed by 5-methyltetrahydrofolate--homocysteine methyltransferase: ALE3EI_0390, ALE3EI_0391.
  L-Serine + L-Homocysteine => L-Cystathionine. L-Serine + L-Homocysteine <=> L-Cystathionine + H2O (R01290, EC 4.2.1.22). Catalysed by cystathionine beta-synthase: ALE3EI_2065.
  L-Methionine => Methanethiol. L-Methionine + H2O <=> Methanethiol + Ammonia + 2-Oxobutanoate (R00654, EC 4.4.1.11). Catalysed by methionine-gamma-lyase: ALE3EI_2507.
  2-Oxobutanoate <=> (S)-2-Aminobutanoate. (S)-2-Aminobutanoate + 2-Oxoglutarate <=> 2-Oxobutanoate + L-Glutamate (R10991, EC 2.6.1.42). Catalysed by branched-chain amino acid aminotransferase: ALE3EI_1377.
  L-Cysteine <=> Pyruvate. L-Cysteine + H2O <=> Hydrogen sulfide + Pyruvate + Ammonia (R00782, EC 4.4.1.13). Catalysed by cysteine-S-conjugate beta-lyase: ALE3EI_2611.
  3-Sulfino-L-alanine => 3-Sulfinylpyruvate. 3-Sulfino-L-alanine + 2-Oxoglutarate <=> 3-Sulfinylpyruvate + L-Glutamate (R02619, EC 2.6.1.1). Catalysed by aspartate aminotransferase: ALE3EI_0250.
  L-Cysteine <=> Mercaptopyruvate. L-Cysteine + 2-Oxoglutarate <=> Mercaptopyruvate + Glutamate (R00896, EC 2.6.1.1). Catalysed by aspartate aminotransferase: ALE3EI_0250.
  L-Cysteate <=> 3-Sulfopyruvate. L-Cysteate + 2-Oxoglutarate <=> 3-Sulfopyruvate + L-Glutamate (R02433, EC 2.6.1.1). Catalysed by aspartate aminotransferase: ALE3EI_0250.
  L-Cystine => Thiocysteine. L-Cystine + H2O <=> Pyruvate + Ammonia + Thiocysteine (R02408, EC 4.4.1.13). Catalysed by cysteine-S-conjugate beta-lyase: ALE3EI_2611.
  L-Serine => Dehydroalanine. L-Serine <=> Dehydroalanine + H2O (R00590, EC 4.3.1.17). Catalysed by L-serine dehydratase: ALE3EI_2475.
  (2R)-3-Sulfolactate <=> 3-Sulfopyruvate. (2R)-3-Sulfolactate + NAD+ <=> 3-Sulfopyruvate + NADH + H+ (R07136, EC 1.1.1.37). Catalysed by malate dehydrogenase: ALE3EI_1553.
